# Tryptophan metabolism - Polymorphospora rubra
KEGG pathway pry00380
Organism: Polymorphospora rubra (Prokaryotes > Bacteria > Actinomycetota > Polymorphospora)
Projected from a reference pathway through KEGG orthologs, so not all of it need apply to this organism.
Class: Metabolism > Amino acid metabolism

Tryptophan metabolism, tryptophan => kynurenine => 2-aminomuconate (module M00038, partly present):
Step 1: L-Tryptophan => L-Formylkynurenine. L-Tryptophan + Oxygen <=> L-Formylkynurenine (R00678, EC 1.13.11.11). Catalysed by tryptophan 2,3-dioxygenase: kynA_1 (Prubr_27940), kynA_2 (Prubr_59190).
Step 2: L-Formylkynurenine => L-Kynurenine. Reaction R01959. No gene is listed for this step.
Step 3: L-Kynurenine => 3-Hydroxy-L-kynurenine. L-Kynurenine + Oxygen + NADPH + H+ <=> 3-Hydroxy-L-kynurenine + NADP+ + H2O (R01960, EC 1.14.13.9). Catalysed by kynurenine 3-monooxygenase: kmo_1 (Prubr_41060), kmo_2 (Prubr_59210).
Step 4: 3-Hydroxy-L-kynurenine => 3-Hydroxyanthranilate. 3-Hydroxy-L-kynurenine + H2O <=> 3-Hydroxyanthranilate + L-Alanine (R02668, EC 3.7.1.3). Catalysed by kynureninase: kynU_2 (Prubr_59200).
Step 5: 3-Hydroxyanthranilate => 2-Amino-3-carboxymuconate semialdehyde. 3-Hydroxyanthranilate + Oxygen <=> 2-Amino-3-carboxymuconate semialdehyde (R02665, EC 1.13.11.6). Catalysed by 3-hydroxyanthranilate 3,4-dioxygenase: nbaC (Prubr_59280).
Step 6: 2-Amino-3-carboxymuconate semialdehyde => 2-Aminomuconate semialdehyde. 2-Amino-3-carboxymuconate semialdehyde <=> 2-Aminomuconate semialdehyde + CO2 (R04323, EC 4.1.1.45). Catalysed by aminocarboxymuconate-semialdehyde decarboxylase: Prubr_59290.
Step 7: 2-Aminomuconate semialdehyde => 2-Aminomuconate. 2-Aminomuconate semialdehyde + NAD+ + H2O <=> 2-Aminomuconate + H+ + NADH (R03889, EC 1.2.1.32). Catalysed by aminomuconate-semialdehyde/2-hydroxymuconate-6-semialdehyde dehydrogenase: Prubr_10630, Prubr_59220.

Further reactions:
- 5-Hydroxy-L-tryptophan => Serotonin. 5-Hydroxy-L-tryptophan <=> Serotonin + CO2 (R02701, EC 4.1.1.28). Catalysed by aromatic-L-amino-acid/L-tryptophan decarboxylase: Prubr_03120.
- L-Tryptophan => Tryptamine. L-Tryptophan <=> Tryptamine + CO2 (R00685, EC 4.1.1.105, 4.1.1.28). Catalysed by aromatic-L-amino-acid/L-tryptophan decarboxylase: Prubr_03120.
- 3-Hydroxyanthranilate => Cinnavalininate. 2 3-Hydroxyanthranilate + 4 Oxygen <=> Cinnavalininate + 2 Superoxide + 2 Hydrogen peroxide + 2 H+ (R02670, EC 1.11.1.21). Catalysed by catalase-peroxidase: katG (Prubr_06980), Prubr_27770.
- Indole-3-acetaldehyde => Indole-3-acetate. Indole-3-acetaldehyde + NAD+ + H2O <=> Indole-3-acetate + NADH + H+ (R02678, EC 1.2.1.3). Catalysed by aldehyde dehydrogenase (NAD+): Prubr_33800, Prubr_52160.
- (Indol-3-yl)acetamide => Indole-3-acetate. (Indol-3-yl)acetamide + H2O <=> Indole-3-acetate + Ammonia (R03096, EC 3.5.1.4). Catalysed by amidase: amiB2 (Prubr_14060), Prubr_28290, Prubr_43800, Prubr_66620.
- L-Formylkynurenine => Formylanthranilate. L-Formylkynurenine + H2O <=> Formylanthranilate + L-Alanine (R03936, EC 3.7.1.3). Catalysed by kynureninase: kynU_2.
- L-Kynurenine => Anthranilate. L-Kynurenine + H2O <=> Anthranilate + L-Alanine (R00987, EC 3.7.1.3). Catalysed by kynureninase: kynU_2.
- 2-Oxoadipate => Glutaryl-CoA. 2-Oxoadipate + CoA + NAD+ <=> Glutaryl-CoA + CO2 + NADH + H+ (R01933, EC 1.2.1.-). Catalysed by dihydrolipoyl dehydrogenase: pdhD_1 (Prubr_05120).
- Glutaryl-CoA => Crotonoyl-CoA. Glutaryl-CoA + Electron-transferring flavoprotein <=> Crotonoyl-CoA + Reduced electron-transferring flavoprotein + CO2 (R02488, EC 1.3.8.6). Catalysed by glutaryl-CoA dehydrogenase: Prubr_20170, Prubr_72340.
- Crotonoyl-CoA => (S)-3-Hydroxybutanoyl-CoA. (S)-3-Hydroxybutanoyl-CoA <=> Crotonoyl-CoA + H2O (R03026, EC 4.2.1.17). Catalysed by enoyl-CoA hydratase: paaG_3 (Prubr_38640), Prubr_44040; 3-hydroxyacyl-CoA dehydrogenase / enoyl-CoA hydratase / 3-hydroxybutyryl-CoA epimerase: Prubr_74230.
- (S)-3-Hydroxybutanoyl-CoA => Acetoacetyl-CoA. (S)-3-Hydroxybutanoyl-CoA + NAD+ <=> Acetoacetyl-CoA + NADH + H+ (R01975, EC 1.1.1.35). Catalysed by 3-hydroxyacyl-CoA dehydrogenase / enoyl-CoA hydratase / 3-hydroxybutyryl-CoA epimerase: Prubr_74230.
- Acetoacetyl-CoA => Acetyl-CoA. 2 Acetyl-CoA <=> CoA + Acetoacetyl-CoA (R00238, EC 2.3.1.9). Catalysed by acetyl-CoA C-acetyltransferase: Prubr_14190, atoB (Prubr_23460), Prubr_38250, Prubr_52060, Prubr_74240.
- 2-Aminomuconate => gamma-Oxalocrotonate. 2-Aminomuconate + H2O <=> gamma-Oxalocrotonate + Ammonia (R03887, EC 3.5.99.5). Catalysed by 2-aminomuconate deaminase: Prubr_10580, Prubr_59270.
- 5-Hydroxykynurenine => 5-Hydroxykynurenamine. 5-Hydroxykynurenamine + CO2 <=> 5-Hydroxykynurenine (R04909, EC 4.1.1.28). Catalysed by aromatic-L-amino-acid/L-tryptophan decarboxylase: Prubr_03120.
- 5-Hydroxyindoleacetaldehyde => 5-Hydroxyindoleacetate. 5-Hydroxyindoleacetaldehyde + NAD+ + H2O <=> 5-Hydroxyindoleacetate + H+ + NADH (R04903, EC 1.2.1.3). Catalysed by aldehyde dehydrogenase (NAD+): Prubr_33800, Prubr_52160.
